Triacylglycerol biosynthesis in Streptomyces spinoverrucosus

Class: Glycerolipid metabolism. Proteins placed by automatic annotation (unreviewed entries).

Member: diacylglycerol O-acyltransferase (EC 2.3.1.20). Genes: SSP24_04940 (A0A4Y3VAY7)
  an acyl-CoA + a 1,2-diacyl-sn-glycerol = a triacyl-sn-glycerol + CoA [RHEA:10868]
